Organism: Humulus lupulus
Source: HopCyc enzyme list, placed on PMN pathways by enzyme name (computationally predicted pathway/genome database)

Steps:
1. a 2,3,4-saturated fatty acyl-[acp] + a malonyl-[acp] + H+ => a 3-oxoacyl-[acyl-carrier protein] + CO2 + a soluble [acyl-carrier protein] (EC 2.3.1.179, 2.3.1.41)
   no enzyme is linked to this step in the database
2. a 3-oxoacyl-[acyl-carrier protein] + NADPH + H+ => a (3R)-3-hydroxyacyl-[acyl-carrier protein] + NADP+ (EC 1.1.1.100)
   enzyme: 3-oxoacyl-[ACP] reductase, encoded by 006327F.G7, 000297F.G14, 004928F.G18, 000623F.G36, 003620F.G8
3. a (3R)-3-hydroxyacyl-[acyl-carrier protein] => a trans-2-enoyl-[acyl-carrier protein] + H2O (EC 4.2.1.59)
   enzyme: 3-hydroxyacyl-[acp] dehydratase, encoded by 001406F.G8, 000832F.G28, 000137F.G34, 006468F.G2
4. a trans-2-enoyl-[acyl-carrier protein] + NADH + H+ => a 2,3,4-saturated fatty acyl-[acp] + NAD+ (EC 1.3.1.9)
   enzyme: 2,3,4-saturated fatty acyl-[acp]:NAD+ oxidoreductase, encoded by 002714F.G9, 000382F.G154, 004447F.G5, 001116F.G62
5. NADPH + a trans-2-enoyl-[acyl-carrier protein] + H+ => a 2,3,4-saturated fatty acyl-[acp] + NADP+ (EC 1.3.1.10, 1.3.1.104, 1.3.1.39)
   enzyme: 2,3,4-saturated fatty acyl-[acp] dehydrogenase, encoded by 001122F.G1
   follows step 3

Genes (14): 006327F.G7, 000297F.G14, 004928F.G18, 000623F.G36, 003620F.G8, 001406F.G8, 000832F.G28, 000137F.G34, 006468F.G2, 002714F.G9, 000382F.G154, 004447F.G5, 001116F.G62, 001122F.G1

The pathway described above is: fatty acid elongation -- saturated

Identifier: FASYN-ELONG-PWY
Pathway class: Fatty Acid Biosynthesis
Linked pathways: an acetoacetyl-[acp] -> fatty acid biosynthesis initiation I
Evidence in the reference record: experimental

Summary (from the reference record of this pathway):
The existence of this pathway in Arabidopsis is supported by literature evidence. The computational assignments of enzymes and genes to the pathway remain to be validated. Condensing enzymes, KAS I and KAS II are responsible for the elongation steps from C4 to C16, and from C16 to C18, respectively.
